Regulon: Medtr7g115550 targets
Species: Medicago truncatula
Database: PlantRegMap
Method: promoter scan with the factor's binding motif, no further support

Genes with the motif in their promoter (541):
Medtr0001s0120, Medtr0010s0360, Medtr0011s0310, Medtr0023s0240, Medtr0028s0030, Medtr0057s0080, Medtr0063s0010, Medtr0071s0030, Medtr0086s0110, Medtr0090s0110, Medtr0195s0040, Medtr0230s0040, Medtr0271s0020, Medtr0280s0030, Medtr0372s0030, Medtr0397s0030, Medtr0437s0020, Medtr0448s0010, Medtr0616s0030, Medtr0629s0020, Medtr0644s0030, Medtr0658s0020, Medtr0663s0010, Medtr0663s0040, Medtr0681s0020,
Medtr0723s0010, Medtr0732s0020, Medtr0732s0040, Medtr0885s0010, Medtr0893s0020, Medtr0960s0020, Medtr0976s0010, Medtr0980s0010, Medtr0994s0010, Medtr1012s0010, Medtr1016s0010, Medtr1045s0010, Medtr1054s0020, Medtr1079s0020, Medtr1082s0020, Medtr1094s0010, Medtr1123s0010, Medtr1149s0010, Medtr1168s0010, Medtr1196s0010, Medtr1198s0010, Medtr1209s0010, Medtr1210s0010, Medtr1218s0010, Medtr1222s0010,
Medtr1253s0010, Medtr1273s0010, Medtr1280s0010, Medtr1313s0020, Medtr1314s0010, Medtr1328s0010, Medtr1347s0010, Medtr1489s0010, Medtr1490s0010, Medtr1498s0010, Medtr1503s0010, Medtr1510s0010, Medtr1516s0010, Medtr1523s0010, Medtr1529s0010, Medtr1534s0010, Medtr1567s0010, Medtr1569s0010, Medtr1579s0020, Medtr1586s0010, Medtr1614s0010, Medtr1675s0010, Medtr1735s0010, Medtr1750s0010, Medtr1823s0010,
Medtr1856s0010, Medtr1865s0010, Medtr1976s0010, Medtr1988s0010, Medtr1g007060, Medtr1g007320, Medtr1g007390, Medtr1g008250, Medtr1g018030, Medtr1g019760, Medtr1g021530, Medtr1g021865, Medtr1g022260, Medtr1g022450, Medtr1g027410, Medtr1g029600, Medtr1g030280, Medtr1g031110, Medtr1g031260, Medtr1g031410, Medtr1g031430, Medtr1g031440, Medtr1g034560, Medtr1g036370, Medtr1g036710,
Medtr1g036720, Medtr1g040115, Medtr1g044130, Medtr1g045680, Medtr1g047060, Medtr1g047490, Medtr1g047560, Medtr1g050230, Medtr1g054905, Medtr1g054960, Medtr1g057000, Medtr1g057890, Medtr1g058510, Medtr1g059490, Medtr1g059620, Medtr1g059630, Medtr1g059860, Medtr1g063340, Medtr1g070430, Medtr1g070830, Medtr1g072550, Medtr1g075060, Medtr1g075420, Medtr1g079730, Medtr1g080110,
Medtr1g082560, Medtr1g082580, Medtr1g085480, Medtr1g086030, Medtr1g088640, Medtr1g089650, Medtr1g090580, Medtr1g090970, Medtr1g092440, Medtr1g092700, Medtr1g094740, Medtr1g096240, Medtr1g096890, Medtr1g097230, Medtr1g099090, Medtr1g099310, Medtr1g104890, Medtr1g106460, Medtr1g106765, Medtr1g107225, Medtr1g107350, Medtr1g115220, Medtr1g115450, Medtr1g116040, Medtr1g116580,
Medtr2027s0010, Medtr2048s0010, Medtr2090s0010, Medtr2095s0010, Medtr2126s0020, Medtr2129s0010, Medtr2148s0010, Medtr2152s0010, Medtr2166s0010, Medtr2g007350, Medtr2g009410, Medtr2g010090, Medtr2g010120, Medtr2g010870, Medtr2g014785, Medtr2g015130, Medtr2g018640, Medtr2g023430, Medtr2g026970, Medtr2g030640, Medtr2g031430, Medtr2g037535, Medtr2g038800, Medtr2g039960, Medtr2g040050,
Medtr2g041270, Medtr2g056180, Medtr2g058805, Medtr2g064700, Medtr2g066810, Medtr2g068990, Medtr2g071640, Medtr2g072740, Medtr2g073310, Medtr2g075870, Medtr2g076740, Medtr2g076800, Medtr2g083460, Medtr2g083810, Medtr2g089470, Medtr2g090275, Medtr2g093430, Medtr2g096230, Medtr2g097220, Medtr2g097310, Medtr2g098170, Medtr2g102960, Medtr2g103990, Medtr2g105100, Medtr2g105390,
Medtr2g426100, Medtr2g436930, Medtr2g437190, Medtr2g437200, Medtr2g437240, Medtr2g451070, Medtr3g005045, Medtr3g009380, Medtr3g010120, Medtr3g015383, Medtr3g017470, Medtr3g019200, Medtr3g020470, Medtr3g025420, Medtr3g026170, Medtr3g030450, Medtr3g031110, Medtr3g031130, Medtr3g034085, Medtr3g046640, Medtr3g049113, Medtr3g050140, Medtr3g053400, Medtr3g053790, Medtr3g055680,
Medtr3g064940, Medtr3g067745, Medtr3g069825, Medtr3g072200, Medtr3g072955, Medtr3g074080, Medtr3g075060, Medtr3g075380, Medtr3g077875, Medtr3g078170, Medtr3g078750, Medtr3g079240, Medtr3g082230, Medtr3g083560, Medtr3g083970, Medtr3g086820, Medtr3g086950, Medtr3g092600, Medtr3g096950, Medtr3g098290, Medtr3g099930, Medtr3g099960, Medtr3g101520, Medtr3g102420, Medtr3g104525,
Medtr3g104675, Medtr3g105260, Medtr3g106390, Medtr3g107140, Medtr3g107717, Medtr3g108260, Medtr3g109620, Medtr3g110230, Medtr3g110340, Medtr3g111105, Medtr3g111470, Medtr3g114350, Medtr3g116110, Medtr3g116670, Medtr3g118550, Medtr3g451410, Medtr3g463110, Medtr4g005490, Medtr4g005730, Medtr4g006715, Medtr4g007190, Medtr4g008430, Medtr4g010150, Medtr4g013265, Medtr4g014100,
Medtr4g014120, Medtr4g015410, Medtr4g016320, Medtr4g019780, Medtr4g023100, Medtr4g023550, Medtr4g027135, Medtr4g027255, Medtr4g030760, Medtr4g035460, Medtr4g036185, Medtr4g038665, Medtr4g039540, Medtr4g040010, Medtr4g048190, Medtr4g049520, Medtr4g049620, Medtr4g050990, Medtr4g051010, Medtr4g053665, Medtr4g058550, Medtr4g061370, Medtr4g062080, Medtr4g062590, Medtr4g063890,
Medtr4g063925, Medtr4g063995, Medtr4g064897, Medtr4g066180, Medtr4g066510, Medtr4g068710, Medtr4g069700, Medtr4g069720, Medtr4g069760, Medtr4g070270, Medtr4g072140, Medtr4g074150, Medtr4g076020, Medtr4g078885, Medtr4g080920, Medtr4g081870, Medtr4g084130, Medtr4g085560, Medtr4g088115, Medtr4g089085, Medtr4g091970, Medtr4g092760, Medtr4g094668, Medtr4g094838, Medtr4g095062,
Medtr4g097470, Medtr4g098970, Medtr4g104840, Medtr4g107690, Medtr4g107695, Medtr4g109030, Medtr4g112820, Medtr4g113900, Medtr4g115840, Medtr4g116220, Medtr4g117890, Medtr4g118060, Medtr4g120080, Medtr4g122110, Medtr4g128570, Medtr4g131690, Medtr4g132120, Medtr4g133130, Medtr5g005870, Medtr5g006100, Medtr5g006890, Medtr5g007175, Medtr5g008300, Medtr5g009350, Medtr5g009360,
Medtr5g009910, Medtr5g010520, Medtr5g010800, Medtr5g011420, Medtr5g013940, Medtr5g015690, Medtr5g015710, Medtr5g017650, Medtr5g018140, Medtr5g021210, Medtr5g022830, Medtr5g022990, Medtr5g027520, Medtr5g034270, Medtr5g037920, Medtr5g041445, Medtr5g041900, Medtr5g044610, Medtr5g046995, Medtr5g047470, Medtr5g047620, Medtr5g049110, Medtr5g053815, Medtr5g053900, Medtr5g055650,
Medtr5g063390, Medtr5g063620, Medtr5g069740, Medtr5g071805, Medtr5g072450, Medtr5g074510, Medtr5g077270, Medtr5g077800, Medtr5g078250, Medtr5g079560, Medtr5g085900, Medtr5g090660, Medtr5g093770, Medtr5g098280, Medtr5g098680, Medtr6g006900, Medtr6g011370, Medtr6g011680, Medtr6g012880, Medtr6g015030, Medtr6g015170, Medtr6g015335, Medtr6g015450, Medtr6g016435, Medtr6g017175,
Medtr6g022420, Medtr6g023845, Medtr6g023865, Medtr6g033360, Medtr6g034085, Medtr6g035145, Medtr6g038740, Medtr6g041950, Medtr6g045277, Medtr6g045477, Medtr6g045623, Medtr6g048110, Medtr6g055210, Medtr6g057440, Medtr6g060430, Medtr6g080120, Medtr6g082910, Medtr6g084890, Medtr6g088365, Medtr6g088415, Medtr6g088810, Medtr6g090350, Medtr6g090810, Medtr6g091830, Medtr6g092140,
Medtr6g092180, Medtr6g453130, Medtr6g463550, Medtr6g463830, Medtr6g463930, Medtr6g471190, Medtr6g478220, Medtr7g006175, Medtr7g009570, Medtr7g010360, Medtr7g016385, Medtr7g018290, Medtr7g021330, Medtr7g025650, Medtr7g028060, Medtr7g028270, Medtr7g032470, Medtr7g033625, Medtr7g034390, Medtr7g039150, Medtr7g050750, Medtr7g051967, Medtr7g053440, Medtr7g055960, Medtr7g059810,
Medtr7g060475, Medtr7g062100, Medtr7g062250, Medtr7g069450, Medtr7g072470, Medtr7g074785, Medtr7g077860, Medtr7g078997, Medtr7g080420, Medtr7g081140, Medtr7g083450, Medtr7g083475, Medtr7g083480, Medtr7g084840, Medtr7g085340, Medtr7g090840, Medtr7g091290, Medtr7g092800, Medtr7g093730, Medtr7g095000, Medtr7g095560, Medtr7g095830, Medtr7g098675, Medtr7g100730, Medtr7g101110,
Medtr7g101360, Medtr7g105890, Medtr7g106600, Medtr7g108770, Medtr7g111700, Medtr7g113890, Medtr7g114200, Medtr7g115310, Medtr7g446470, Medtr7g451180, Medtr7g451260, Medtr7g451390, Medtr7g481590, Medtr8g007390, Medtr8g007445, Medtr8g009490, Medtr8g011490, Medtr8g012410, Medtr8g012970, Medtr8g013075, Medtr8g013080, Medtr8g014220, Medtr8g018160, Medtr8g019300, Medtr8g022210,
Medtr8g023240, Medtr8g028580, Medtr8g032470, Medtr8g039470, Medtr8g040043, Medtr8g040130, Medtr8g041780, Medtr8g046200, Medtr8g046940, Medtr8g057020, Medtr8g057780, Medtr8g059110, Medtr8g065640, Medtr8g068320, Medtr8g072810, Medtr8g074070, Medtr8g074210, Medtr8g076010, Medtr8g079750, Medtr8g085700, Medtr8g088520, Medtr8g088600, Medtr8g088890, Medtr8g093130, Medtr8g094030,
Medtr8g095170, Medtr8g095180, Medtr8g095210, Medtr8g095235, Medtr8g095375, Medtr8g096810, Medtr8g099690, Medtr8g104460, Medtr8g446540, Medtr8g447340, Medtr8g461120, Medtr8g463750, Medtr8g464790, Medtr8g466470, Medtr8g466670, Medtr8g467380
